A KEGG organism pathway
Organism: Lipotes vexillifer (Yangtze River dolphin) (Eukaryotes > Animals > Mammals > Artiodactyla)
Derived from the reference map by orthology, which does not show that the pathway is active here.

Interactions and regulation (reference wiring, genes placed by orthology):
* [Protein]-N(epsilon)-(carboxymethyl)lysine/[Protein]-N(epsilon)-(carboxyethyl)lysine/[Protein]-pyrraline activates OLR1 and AGER.
* AGER indirectly activates Hydrogen peroxide/Superoxide.
* AGER indirectly activates the complex of RAC1 + NOX1/CYBB + CYBA + NCF1 + NCF2 + NCF4.
* The complex of RAC1 + NOX1/CYBB + CYBA + NCF1 + NCF2 + NCF4 activates Hydrogen peroxide/Superoxide.
* Hydrogen peroxide/Superoxide indirectly activates SRC.
* SRC activates RAC1, CDC42 and HRAS/KRAS/NRAS.
* SRC indirectly activates JAK2.
* JAK2 activates STAT3 by phosphorylation.
* HRAS/KRAS/NRAS activates MAPK1/MAPK3 and MAPK12 group (MAPK12, MAPK14, MAPK13, MAPK11).
* MAPK12 group indirectly activates NFKB1/RELA.
* NFKB1/RELA represses expression of NOS3 and BCL2.
* NFKB1/RELA activates SELE, SELP, ICAM1, VCAM1, CCL2, CXCL8, MMP1/MMP3/MMP9, FAS, IL1B, IL6 and TNF.
* MAPK1/MAPK3 indirectly activates NFKB1/RELA.
* CDC42 activates MAP2K4/MAP2K7 and MAP2K3/103081641 [MAP2K6].
* MAP2K3/103081641 [MAP2K6] activates MAPK12 group by phosphorylation.
* MAP2K4/MAP2K7 activates MAPK10/MAPK8/MAPK9 by phosphorylation.
* MAPK10/MAPK8/MAPK9 activates FOS/JUN/103072956 [FOS] by phosphorylation.
* FOS/JUN/103072956 [FOS] induces expression of CCL2, ICAM1 and CXCL8.
* RAC1 activates MAP2K4/MAP2K7 and MAP2K3/103081641 [MAP2K6].
* OLR1 activates ROCK2.
* OLR1 binds ARHGEF1.
* OLR1 indirectly activates MAPK10/MAPK8/MAPK9, PRKCA and the complex of RAC1 + NOX1/CYBB + CYBA + NCF1 + NCF2 + NCF4.
* ARHGEF1 activates MMP1 and RHOA.
* MMP1 activates RHOA.
* RHOA activates ROCK2.
* ROCK2 inhibits NOS3 by phosphorylation.
* PRKCA indirectly activates POU2F2/POU2F3/POU2F1.
* POU2F2/POU2F3/POU2F1 induces expression of OLR1, CD40 and CD40LG.
* POU2F2/POU2F3/POU2F1 represses expression of CYP2J2/103071513 [CYP1A1].
* MAPK10/MAPK8/MAPK9 indirectly inhibits SOD2.
* PIK3CA group (PIK3CA, PIK3CB, PIK3CD, PIK3R1, PIK3R3, PIK3R2) activates Phosphatidylinositol-3,4,5-trisphosphate.
* Phosphatidylinositol-3,4,5-trisphosphate activates AKT3/AKT1/AKT2.
* AKT3/AKT1/AKT2 activates BCL2L1 and BCL2.
* AKT3/AKT1/AKT2 activates NOS3 by phosphorylation.
* AKT3/AKT1/AKT2 inhibits BAX and BAD by phosphorylation.
* HSPD1 group (HSPD1, HSPA1A, HSPA1L, HSPA8, HSPA2, HSPA4, HSP90AB1, HSP90AA1, HSP90B1, 103078520 [groEL], 103073518 [HSPA1_6_8], 103074840 [HSPA1_6_8]) activates TLR2.
* TLR2 activates the complex of MYD88 + TIRAP.
* NCF1 indirectly activates Hydrogen peroxide/Superoxide.
* LBP binds CD14.
* CD14 activates TLR4.
* TLR4 activates the complex of MYD88 + TIRAP and TICAM2.
* TICAM2 activates TICAM1.
* TICAM1 activates the complex of TRAF3 + MIB1/MIB2.
* The complex of TRAF3 + MIB1/MIB2 activates TANK.
* TANK activates the complex of TBK1 + IKBKE.
* The complex of TBK1 + IKBKE activates IRF7 and IRF3 by phosphorylation.
* IRF7 induces expression of IFNB1 group (IFNB1, 103068617 [IFNA], 103069181 [IFNA], 103069739 [IFNA], 103073219 [IFNA], 103090661 [IFNA], 103091202 [IFNA]).
* IRF3 induces expression of IFNB1 group.
* LY96 binds TLR4.
* MYD88 activates the complex of IRAK1 + TRAF6 + IRAK4.
* TRAF6 activates the complex of MAP3K7 + TAB1 + TAB2.
* MAP3K7 activates CHUK/IKBKB/IKBKG, MAP2K3/103081641 [MAP2K6] and MAP2K4/MAP2K7 by phosphorylation.
* CHUK/IKBKB/IKBKG phosphorylates NFKBIA.
* NFKB1/RELA induces expression of SELE, SELP, ICAM1, VCAM1, CCL2, CXCL8, MMP1/MMP3/MMP9, FAS, IL1B, IL6 and TNF.
* CD36 binds LYN.
* LYN activates PTK2 and VAV2/VAV1/VAV3.
* VAV2/VAV1/VAV3 activates RAC1.
* RAC1 activates the complex of NOX1/CYBB + CYBA + NCF1 + NCF2 + NCF4.
* The complex of PPARG + RXRA/RXRB/RXRG induces expression of CD36 and PPARG.
* TLR2/TLR4/TLR6 activates the complex of MYD88 + TIRAP.
* TLR2/TLR4/TLR6 indirectly activates MAPK1/MAPK3.
* MAPK1/MAPK3 indirectly activates RAP1A/RAP1B/103088976 [RAP1B].
* RAP1A/RAP1B/103088976 [RAP1B] activates RAC1.
* OLR1 indirectly activates the complex of NOX1/CYBB + CYBA + NCF1 + NCF2 + NCF4.
* CYBA activates Hydrogen peroxide/Superoxide.
* Hydrogen peroxide/Superoxide indirectly activates NFKB1/RELA.
* NFKB1/RELA induces expression of CCL5, CCL3/103089570 [CCL3], 103071404 [CXCL1_2_3]/103071675 [CXCL1_2_3]/103071959 [CXCL1_2_3], IL12A/IL12B, NLRP3, IL18 and OLR1.
* MYD88 activates the complex of IRAK1 + TRAF6 + IRAK4.
* Calcium cation activates CAMK2G group (CAMK2G, CAMK2B, CAMK2A, CAMK2D).
* CAMK2G group indirectly activates Hydrogen peroxide.
* TRAF6 activates the complex of MAP3K7 + TAB1 + TAB2.
* The complex of MAP3K7 + TAB1 + TAB2 activates CHUK/IKBKB/IKBKG by phosphorylation.
* NFKBIA dissociates from NFKB1/RELA.
* HSPA5 inhibits EIF2AK3 and ERN1.
* ERN1 activates TRAF2.
* TRAF2 activates MAP3K7.
* MAP3K7 indirectly activates NFKB1/RELA.
* EIF2AK3 activates EIF2S1.
* EIF2S1 activates ATF4.
* ATF4 induces expression of DDIT3.
* DDIT3 induces expression of ERO1A.
* ERO1A indirectly activates ITPR1.
* NLRP3 binds PYCARD/103073993 [PYCARD].
* PYCARD/103073993 [PYCARD] binds CASP1.
* CASP1 activates CASP1.
* CASP1 activates IL1B and IL18.
* TNFSF10 activates TNFRSF10A/103075576 [TNFRSF10A_B]/103076248 [TNFRSF10A_B].
* TNFRSF10A/103075576 [TNFRSF10A_B]/103076248 [TNFRSF10A_B] indirectly activates CASP8.
* CASP8 activates BID, CASP6, CASP3 and CASP7.
* VLDLR activates PIK3CA group.
* Phosphatidylinositol-3,4,5-trisphosphate activates PDPK1 and PLCB4 group (PLCB4, PLCB1, PLCB3, PLCB2, PLCG1).
* PLCB4 group activates D-myo-Inositol 1,4,5-trisphosphate.
* PDPK1 activates AKT3/AKT1/AKT2.
* AKT3/AKT1/AKT2 inhibits GSK3B by phosphorylation.
* GSK3B inhibits NFATC1/NFATC2 by phosphorylation.
* Calcium cation binds CALML4 group (CALML4, CALML5, CALML6, CALM1, CALM2, CALM3, 103074541 [CALM]).
* CALML4 group activates PPP3CC group (PPP3CC, PPP3CB, PPP3CA, PPP3R1, PPP3R2).
* PPP3CC group activates NFATC1/NFATC2 by dephosphorylation.
* TNF activates TNFRSF1A.
* TNFRSF1A indirectly activates CASP8.
* FASLG activates FAS.
* FAS indirectly activates CASP8.
* OLR1 indirectly inhibits BCL2.
* OLR1 indirectly induces expression of BAX.
* BCL2 inhibits BAX.
* CYCS group (CYCS, 103069156 [CYC], 103079638 [CYC], 103083173 [CYC]) activates CASP9.
* CYCS group binds APAF1.
* CASP9 activates CASP6, CASP3 and CASP7.

Genes:
* PIK3CA (103085303): phosphatidylinositol 4,5-bisphosphate 3-kinase catalytic subunit alpha isoform [K00922; EC 2.7.1.153]
* PIK3CB (103088756): phosphatidylinositol 4,5-bisphosphate 3-kinase catalytic subunit beta isoform [K00922; EC 2.7.1.153]
* PIK3CD (103089257): LOW QUALITY PROTEIN: phosphatidylinositol 4,5-bisphosphate 3-kinase catalytic subunit delta isoform [K00922; EC 2.7.1.153]
* PLCG1 (103068930): 1-phosphatidylinositol 4,5-bisphosphate phosphodiesterase gamma-1 isoform X1 [K01116; EC 3.1.4.11]
* CASP1 (103078860): caspase-1-like [K01370; EC 3.4.22.36]
* MMP1 (103089047): interstitial collagenase [K01388; EC 3.4.24.7]
* MMP3 (103089307): stromelysin-1 [K01394; EC 3.4.24.17]
* MMP9 (103086240): matrix metalloproteinase-9 [K01403; EC 3.4.24.35]
* APAF1 (103069785): apoptotic protease-activating factor 1 isoform X1 [K02084]
* BAD (103083608): bcl2 antagonist of cell death [K02158]
* BAX (103084066): apoptosis regulator BAX isoform X1 [K02159]
* BCL2 (103077294): apoptosis regulator Bcl-2 [K02161]
* CALML4 (103072156): LOW QUALITY PROTEIN: calmodulin-like protein 4 [K02183]
* 103074541: LOW QUALITY PROTEIN: calmodulin-like protein 1-like [K02183]
* CALML5 (103074817): calmodulin-like protein 5 [K02183]
* CALML6 (103079915): calmodulin-like protein 6 [K02183]
* CALM1 (103080762): calmodulin isoform X1 [K02183]
* CALM2 (103087479): calmodulin [K02183]
* CALM3 (103091655): calmodulin [K02183]
* CASP3 (103073819): caspase-3 [K02187; EC 3.4.22.56]
* NFKB1 (103068644): nuclear factor NF-kappa-B p105 subunit isoform X1 [K02580]
* PIK3R1 (103070370): phosphatidylinositol 3-kinase regulatory subunit alpha isoform X1 [K02649]
* PIK3R3 (103078725): LOW QUALITY PROTEIN: phosphatidylinositol 3-kinase regulatory subunit gamma [K02649]
* PIK3R2 (103083960): phosphatidylinositol 3-kinase regulatory subunit beta [K02649]
* PRKCA (103073028): protein kinase C alpha type isoform X1 [K02677; EC 2.7.11.13]
* HRAS (103076043): GTPase HRas isoform X1 [K02833]
* GSK3B (103074757): glycogen synthase kinase-3 beta isoform X1 [K03083; EC 2.7.11.26]
* TNF (103083231): tumor necrosis factor [K03156]
* TNFRSF1A (103072461): tumor necrosis factor receptor superfamily member 1A [K03158]
* CD40 (103071515): tumor necrosis factor receptor superfamily member 5 [K03160]
* CD40LG (103070177): CD40 ligand isoform X1 [K03161]
* TRAF2 (103088738): TNF receptor-associated factor 2 [K03173; EC 2.3.2.27]
* TRAF3 (103084510): TNF receptor-associated factor 3 isoform X1 [K03174]
* TRAF6 (103088795): TNF receptor-associated factor 6-like [K03175; EC 2.3.2.27]
* EIF2S1 (103070796): eukaryotic translation initiation factor 2 subunit 1 [K03237]
* 103073518: heat shock 70 kDa protein 1B-like [K03283]
* HSPA1A (103073792): heat shock 70 kDa protein 1B-like [K03283]
* HSPA1L (103074069): LOW QUALITY PROTEIN: heat shock 70 kDa protein 1-like [K03283]
* 103074840: heat shock cognate 71 kDa protein-like [K03283]
* HSPA8 (103080218): LOW QUALITY PROTEIN: heat shock 70kDa protein 8 [K03283]
* HSPD1 (103073897): 60 kDa heat shock protein, mitochondrial [K04077; EC 5.6.1.7]
* 103078520: 60 kDa heat shock protein, mitochondrial-like [K04077; EC 5.6.1.7]
* HSP90AB1 (103068450): heat shock protein HSP 90-beta isoform X1 [K04079]
* HSP90AA1 (103087641): heat shock protein HSP 90-alpha [K04079]
* PPP3CC (103070526): serine/threonine-protein phosphatase 2B catalytic subunit gamma isoform isoform X1 [K04348; EC 3.1.3.16]
* PPP3CB (103088182): serine/threonine-protein phosphatase 2B catalytic subunit beta isoform isoform X1 [K04348; EC 3.1.3.16]
* PPP3CA (103090427): serine/threonine-protein phosphatase 2B catalytic subunit alpha isoform isoform X1 [K04348; EC 3.1.3.16]
* RAP1A (103069239): ras-related protein Rap-1A [K04353]
* MAPK1 (103070260): mitogen-activated protein kinase 1 isoform X1 [K04371; EC 2.7.11.24]
* MAPK3 (103075543): mitogen-activated protein kinase 3 [K04371; EC 2.7.11.24]
* ATF4 (103083306): cyclic AMP-dependent transcription factor ATF-4 [K04374]
* 103072956: uncharacterized protein LOC103072956 [K04379]
* FOS (103084433): proto-oncogene c-Fos isoform X1 [K04379]
* FASLG (103073066): tumor necrosis factor ligand superfamily member 6 [K04389]
* FAS (103080104): tumor necrosis factor receptor superfamily member 6 [K04390]
* CD14 (103078399): monocyte differentiation antigen CD14 [K04391]
* RAC1 (103074749): ras-related C3 botulinum toxin substrate 1 isoform X1 [K04392]
* CDC42 (103088294): cell division control protein 42 homolog isoform X1 [K04393]
* CASP6 (103075936): caspase-6 [K04396; EC 3.4.22.59]
* CASP7 (103083104): caspase-7 isoform X1 [K04397; EC 3.4.22.60]
* CASP8 (103077054): caspase-8 [K04398; EC 3.4.22.61]
* CASP9 (103086745): caspase-9 isoform X1 [K04399; EC 3.4.22.62]
* TAB1 (103084128): TGF-beta-activated kinase 1 and MAP3K7-binding protein 1 [K04403]
* TAB2 (103074334): TGF-beta-activated kinase 1 and MAP3K7-binding protein 2 [K04404]
* MAP3K7 (103075340): mitogen-activated protein kinase kinase kinase 7-like isoform X1 [K04427; EC 2.7.11.25]
* MAP2K4 (103091203): dual specificity mitogen-activated protein kinase kinase 4 isoform X1 [K04430; EC 2.7.12.2]
* MAP2K7 (103091499): dual specificity mitogen-activated protein kinase kinase 7 isoform X1 [K04431; EC 2.7.12.2]
* MAP2K3 (103091611): dual specificity mitogen-activated protein kinase kinase 3 [K04432; EC 2.7.12.2]
* 103081641: LOW QUALITY PROTEIN: dual specificity mitogen-activated protein kinase kinase 6-like [K04433; EC 2.7.12.2]
* MAPK10 (103078792): mitogen-activated protein kinase 10 isoform X1 [K04440; EC 2.7.11.24]
* MAPK8 (103084630): mitogen-activated protein kinase 8 isoform X1 [K04440; EC 2.7.11.24]
* MAPK9 (103087676): mitogen-activated protein kinase 9 isoform X1 [K04440; EC 2.7.11.24]
* MAPK12 (103077530): mitogen-activated protein kinase 12 [K04441; EC 2.7.11.24]
* MAPK14 (103078049): mitogen-activated protein kinase 14 isoform X1 [K04441; EC 2.7.11.24]
* MAPK13 (103078710): mitogen-activated protein kinase 13 [K04441; EC 2.7.11.24]
* MAPK11 (103083209): mitogen-activated protein kinase 11 [K04441; EC 2.7.11.24]
* NFATC1 (103081110): nuclear factor of activated T-cells, cytoplasmic 1 [K04446]
* JAK2 (103076804): tyrosine-protein kinase JAK2 [K04447; EC 2.7.10.2]
* JUN (103071861): transcription factor AP-1 [K04448]
* TP53 (103089875): cellular tumor antigen p53 isoform X1 [K04451]
* DDIT3 (103069139): DNA damage-inducible transcript 3 protein isoform X1 [K04452]
* AKT3 (103068921): RAC-gamma serine/threonine-protein kinase isoform X1 [K04456; EC 2.7.11.1]
* AKT1 (103076365): RAC-alpha serine/threonine-protein kinase isoform X1 [K04456; EC 2.7.11.1]
* AKT2 (103084975): RAC-beta serine/threonine-protein kinase isoform X1 [K04456; EC 2.7.11.1]
* CHUK (103085220): inhibitor of nuclear factor kappa-B kinase subunit alpha [K04467; EC 2.7.11.10]
* RHOA (103074732): transforming protein RhoA isoform X1 [K04513]
* CAMK2G (103072903): calcium/calmodulin-dependent protein kinase type II subunit gamma [K04515; EC 2.7.11.17]
* CAMK2B (103075213): calcium/calmodulin-dependent protein kinase type II subunit beta isoform X1 [K04515; EC 2.7.11.17]
* CAMK2A (103081366): calcium/calmodulin-dependent protein kinase type II subunit alpha isoform X1 [K04515; EC 2.7.11.17]
* CAMK2D (103088458): LOW QUALITY PROTEIN: calcium/calmodulin-dependent protein kinase type II subunit delta [K04515; EC 2.7.11.17]
* IL1B (103090784): interleukin-1 beta [K04519]
* SOD2 (103069014): superoxide dismutase [Mn], mitochondrial [K04564; EC 1.15.1.1]
* BCL2L1 (103080887): bcl-2-like protein 1 isoform X1 [K04570]
* STAT3 (103086495): signal transducer and activator of transcription 3 [K04692]
* TNFSF10 (103083521): tumor necrosis factor ligand superfamily member 10 isoform X1 [K04721]
* 103075576: tumor necrosis factor receptor superfamily member 10A/B [K04722]
* 103076248: tumor necrosis factor receptor superfamily member 10A/B [K04722]
* TNFRSF10A (103089274): tumor necrosis factor receptor superfamily member 10A [K04722]
* BID (103078531): BH3-interacting domain death agonist [K04726]
* MYD88 (103088205): myeloid differentiation primary response protein MyD88 isoform X1 [K04729]
* IRAK1 (103074326): interleukin-1 receptor-associated kinase 1 [K04730; EC 2.7.11.1]
* IRAK4 (103080704): interleukin-1 receptor-associated kinase 4 isoform X1 [K04733; EC 2.7.11.1]
* NFKBIA (103069029): NF-kappa-B inhibitor alpha [K04734]
* RELA (103087304): transcription factor p65 isoform X1 [K04735]
* ITPR1 (103079294): inositol 1,4,5-trisphosphate receptor type 1 isoform X1 [K04958]
* LBP (103068485): lipopolysaccharide-binding protein [K05399]
* LY96 (103069819): lymphocyte antigen 96 [K05400]
* TIRAP (103078296): toll/interleukin-1 receptor domain-containing adapter protein [K05403]
* IL6 (103081545): LOW QUALITY PROTEIN: interleukin-6 [K05405]
* IL12A (103079299): LOW QUALITY PROTEIN: interleukin-12 subunit alpha [K05406]
* CCL3 (103089296): LOW QUALITY PROTEIN: chemokine (C-C motif) ligand 3 [K05408]
* 103089570: c-C motif chemokine 3-like [K05408]
* TICAM2 (103087161): TIR domain-containing adapter molecule 2 [K05409]
* TBK1 (103081814): serine/threonine-protein kinase TBK1 isoform X1 [K05410; EC 2.7.11.10]
* IRF3 (103070943): interferon regulatory factor 3 isoform X1 [K05411]
* 103068617: interferon alpha-1-like [K05414]
* 103069181: interferon alpha-1-like [K05414]
* 103069739: interferon alpha-1-like [K05414]
* 103073219: LOW QUALITY PROTEIN: interferon alpha-8-like [K05414]
* 103090661: interferon alpha-1-like [K05414]
* 103091202: interferon alpha-1-like [K05414]
* IFNB1 (103073772): interferon beta-2-like [K05415]
* IL12B (103083704): interleukin-12 subunit beta [K05425]
* IL18 (103087219): interleukin-18 isoform X1 [K05482]
* 103071404: uncharacterized protein LOC103071404 [K05505]
* 103071675: growth-regulated alpha protein-like [K05505]
* 103071959: growth-regulated protein homolog beta-like [K05505]
* NFE2L2 (103071090): nuclear factor erythroid 2-related factor 2 isoform X1 [K05638]
* ABCA1 (103070957): ATP-binding cassette, subfamily A (ABC1), member 1 [K05641]
* ABCG1 (103082666): ATP-binding cassette, subfamily G (WHITE), member 1 [K05679]
* SRC (103072342): proto-oncogene tyrosine-protein kinase Src [K05704; EC 2.7.10.2]
* PTK2 (103082438): focal adhesion kinase 1 [K05725; EC 2.7.10.2]
* VAV2 (103082841): guanine nucleotide exchange factor VAV2 isoform X1 [K05730]
* VAV1 (103084985): proto-oncogene vav isoform X1 [K05730]
* VAV3 (103088874): guanine nucleotide exchange factor VAV3 isoform X1 [K05730]
* TICAM1 (103073041): TIR domain-containing adapter molecule 1 [K05842]
* LYN (103074440): tyrosine-protein kinase Lyn isoform X1 [K05854; EC 2.7.10.2]
* PLCB4 (103078639): 1-phosphatidylinositol 4,5-bisphosphate phosphodiesterase beta-4 isoform X1 [K05858; EC 3.1.4.11]
* PLCB1 (103079287): 1-phosphatidylinositol 4,5-bisphosphate phosphodiesterase beta-1 isoform X1 [K05858; EC 3.1.4.11]
* PLCB3 (103083884): 1-phosphatidylinositol 4,5-bisphosphate phosphodiesterase beta-3 isoform X1 [K05858; EC 3.1.4.11]
* PLCB2 (103086280): 1-phosphatidylinositol 4,5-bisphosphate phosphodiesterase beta-2 [K05858; EC 3.1.4.11]
* CD36 (103080073): platelet glycoprotein 4 isoform X1 [K06259]
* PPP3R1 (103068473): calcineurin subunit B type 1 [K06268]
* PPP3R2 (103078845): LOW QUALITY PROTEIN: calcineurin subunit B type 2 [K06268]
* PDPK1 (103081765): 3-phosphoinositide-dependent protein kinase 1 isoform X1 [K06276; EC 2.7.11.1]
* ICAM1 (103079699): intercellular adhesion molecule 1 [K06490]
* SELE (103071026): selectin, endothelial cell [K06494]
* SELP (103077642): selectin, platelet [K06496]
* VCAM1 (103088428): vascular cell adhesion molecule 1 [K06527]
* IKBKB (103088633): inhibitor of nuclear factor kappa-B kinase subunit beta [K07209; EC 2.7.11.10]
* IKBKG (103074882): NF-kappa-B essential modulator isoform X1 [K07210]
* IKBKE (103080924): inhibitor of nuclear factor kappa-B kinase subunit epsilon isoform X1 [K07211; EC 2.7.11.10]
* 103071513: cytochrome P450 1A1-like [K07408; EC 1.14.14.1]
* CYP2J2 (103072875): cytochrome P450 2J2-like [K07418; EC 1.14.14.1, 1.14.14.73, 1.14.14.74, 1.14.14.75]
* KRAS (103077579): GTPase KRas [K07827]
* NRAS (103068734): GTPase NRas [K07828]
* RAP1B (103083426): ras-related protein Rap-1b isoform X1 [K07836]
* 103088976: Ras-related protein Rap-1B [K07836]
* NOX1 (103087970): LOW QUALITY PROTEIN: NADPH oxidase 1 [K08008]
* CYBA (103090543): cytochrome b-245 light chain-like [K08009]
* NCF2 (103068860): neutrophil cytosol factor 2 isoform X1 [K08010]
* NCF1 (103072544): neutrophil cytosol factor 1 [K08011]
* NCF4 (103079940): neutrophil cytosol factor 4 [K08012]
* RXRA (103083851): retinoic acid receptor RXR-alpha isoform X1 [K08524]
* RXRB (103087387): retinoic acid receptor RXR-beta isoform X1 [K08525]
* RXRG (103081591): retinoic acid receptor RXR-gamma [K08526]
* PPARG (103085722): peroxisome proliferator-activated receptor gamma isoform X1 [K08530]
* 103069156: cytochrome c [K08738]
* CYCS (103075495): cytochrome c [K08738]
* 103079638: cytochrome c [K08738]
* 103083173: cytochrome c [K08738]
* APOA1 (103070222): apolipoprotein A-I [K08757]
* APOA4 (103070484): apolipoprotein A-IV [K08760]
* OLR1 (103075523): oxidized low-density lipoprotein receptor 1 [K08763]
* ERN1 (103088377): LOW QUALITY PROTEIN: serine/threonine-protein kinase/endoribonuclease IRE1 [K08852; EC 2.7.11.1, 3.1.26.-]
* EIF2AK3 (103068759): eukaryotic translation initiation factor 2-alpha kinase 3 isoform X1 [K08860; EC 2.7.11.1]
* POU2F2 (103069945): POU domain, class 2, transcription factor 2 isoform X1 [K09364]
* POU2F3 (103081196): POU domain, class 2, transcription factor 3 isoform X1 [K09364]
* POU2F1 (103086926): POU domain, class 2, transcription factor 1 [K09364]
* IRF7 (103077222): interferon regulatory factor 7 [K09447]
* HSP90B1 (103081131): endoplasmin [K09487]
* HSPA4 (103072688): heat shock 70kDa protein 4 [K09489]
* HSPA5 (103072929): 78 kDa glucose-regulated protein [K09490; EC 5.6.1.10]
* CXCL8 (103086219): interleukin-8 [K10030]
* TLR2 (103090179): toll-like receptor 2-like isoform X1 [K10159]
* TLR4 (103074659): toll-like receptor 4 [K10160]
* TLR6 (103090802): toll-like receptor 6 [K10169]
* MIB1 (103081099): E3 ubiquitin-protein ligase MIB1 [K10645; EC 2.3.2.27]
* MIB2 (103090447): E3 ubiquitin-protein ligase MIB2 isoform X1 [K10645; EC 2.3.2.27]
* ERO1A (103070399): ERO1-like protein alpha [K10950; EC 1.8.4.-]
* ARHGEF1 (103091388): rho guanine nucleotide exchange factor 1 isoform X1 [K12330]
* LDLR (103088391): low-density lipoprotein receptor [K12473]
* CCL5 (103088500): c-C motif chemokine 5 [K12499]
* TANK (103068627): TRAF family member-associated NF-kappa-B activator [K12650]
* 103073993: apoptosis-associated speck-like protein containing a CARD [K12799]
* PYCARD (103074128): apoptosis-associated speck-like protein containing a CARD isoform X1 [K12799]
* NLRP3 (103081962): NACHT, LRR and PYD domains-containing protein 3-like [K12800]
* NOS3 (103087259): nitric oxide synthase, endothelial isoform X1 [K13242; EC 1.14.13.39]
* APOB (103075761): LOW QUALITY PROTEIN: apolipoprotein B-100 [K14462]
* CCL2 (103074707): c-C motif chemokine 2 [K14624]
* NFATC2 (103083433): nuclear factor of activated T-cells, cytoplasmic 2 isoform X1 [K17332]
* ROCK2 (103081507): rho-associated protein kinase 2 isoform X1 [K17388; EC 2.7.11.39]
* AGER (103089458): receptor for advanced glycosylation end products [K19722]
* VLDLR (103080516): very low-density lipoprotein receptor isoform X1 [K20053]
* CYBB (103078741): cytochrome b-245 heavy chain-like isoform X1 [K21421; EC 1.-.-.-]
* HSPA2 (103071041): heat shock-related 70 kDa protein 2-like [K26598]

This pathway is Lipid and atherosclerosis - Lipotes vexillifer (Yangtze River dolphin).
KEGG pathway lve05417
Class: Human Diseases > Cardiovascular disease
